A KEGG organism pathway
Organism: Xanthomonas hyacinthi (Prokaryotes > Bacteria > other Gammaproteobacteria > Xanthomonas)
Derived from the reference map by orthology, which does not show that the pathway is active here.
Only part of this genome's gene assignments is listed here.

Genes
- metH (FZ025_17865): methionine synthase [K00548; EC 2.1.1.13]
- FZ025_05065: thymidylate synthase [K00560; EC 2.1.1.45]

Name of this pathway: Folate transport and metabolism - Xanthomonas hyacinthi
KEGG pathway xhy04981
Class: Organismal Systems > Digestive system
